Tricarboxylic acid cycle in Croceicoccus ponticola

Class: Carbohydrate metabolism. Proteins placed by automatic annotation (unreviewed entries).

Sub-pathway: isocitrate from oxaloacetate
Step 1 of 2: citrate synthase (unknown stereospecificity) (EC 2.3.3.16); citrate (Si)-synthase (EC 2.3.3.1). Genes: EKN06_02285 (A0A437H0C0)
  oxaloacetate + acetyl-CoA + H2O = citrate + CoA + H(+) [RHEA:16845]
Step 2 of 2: aconitate hydratase (EC 4.2.1.3); 2-methylisocitrate dehydratase (EC 4.2.1.99). Genes: acnA (EKN06_07515, A0A437GYK2)
  citrate = D-threo-isocitrate [RHEA:10336]
  (2S,3R)-3-hydroxybutane-1,2,3-tricarboxylate = 2-methyl-cis-aconitate + H2O [RHEA:17941]

Sub-pathway: succinate from succinyl-CoA (ligase route)
Step 1 of 1: succinate--CoA ligase (ADP-forming) (EC 6.2.1.5); succinate--CoA ligase (GDP-forming) (EC 6.2.1.4). Genes: sucD (EKN06_01270, A0A437GZT8)
  succinate + ATP + CoA = succinyl-CoA + ADP + phosphate [RHEA:17661]
  GTP + succinate + CoA = succinyl-CoA + GDP + phosphate [RHEA:22120]
Step 1 of 1: succinate--CoA ligase (ADP-forming) (EC 6.2.1.5); succinate--CoA ligase (GDP-forming) (EC 6.2.1.4); malate--CoA ligase (EC 6.2.1.9). Genes: sucC (EKN06_09145, A0A437GXF2)
  succinate + ATP + CoA = succinyl-CoA + ADP + phosphate [RHEA:17661]
  GTP + succinate + CoA = succinyl-CoA + GDP + phosphate [RHEA:22120]
  (S)-malate + ATP + CoA = (S)-malyl-CoA + ADP + phosphate [RHEA:26193]

Sub-pathway: fumarate from succinate (eukaryal route)
Step 1 of 1: succinate dehydrogenase (EC 1.3.5.1). Genes: EKN06_02060 (A0A437H075), EKN06_04670 (A0A437H1F8)
  a quinone + succinate = fumarate + a quinol [RHEA:40523]

Not placed at a step:
Other members. Genes: sdhD (EKN06_04675, A0A437H1S0)
